# Cell wall organisation > cell wall proteins > hydroxyproline-rich glycoprotein activities > arabinogalactan-protein activities > arabinogalactan protein glycosylation

Organism: Solanum tuberosum
Source: MapMan bin assignment (PLAZA 5.0)

Cell wall organisation > cell wall proteins > hydroxyproline-rich glycoprotein activities > arabinogalactan-protein activities > arabinogalactan protein glycosylation > hydroxyproline O-galactosyltransferase (GALT) (5):
LOC102586727, LOC102588608, LOC102593374, LOC102599134, LOC102604768

Cell wall organisation > cell wall proteins > hydroxyproline-rich glycoprotein activities > arabinogalactan-protein activities > arabinogalactan protein glycosylation > hydroxyproline-O-galactosyltransferase (HPGT) (2):
- LOC102600323 (probable beta-1,3-galactosyltransferase 11)
- PGSC0003DMG400009066

Identifier: 21.4.1.1.5
Parent bin: Cell wall organisation > cell wall proteins > hydroxyproline-rich glycoprotein activities > arabinogalactan-protein activities
Child terms with annotated genes: Cell wall organisation > cell wall proteins > hydroxyproline-rich glycoprotein activities > arabinogalactan-protein activities > arabinogalactan protein glycosylation > hydroxyproline O-galactosyltransferase (GALT) (5); Cell wall organisation > cell wall proteins > hydroxyproline-rich glycoprotein activities > arabinogalactan-protein activities > arabinogalactan protein glycosylation > hydroxyproline-O-galactosyltransferase (HPGT) (2)
